Organism: Zoysia japonica ssp. nagirizaki
Source: MapMan bin assignment (PLAZA 5.0)

Steroid 3-dehydrogenase (1):
Zjn_sc00067.1.g00600.1.sm.mkhc

Steroid 5-alpha-reductase (1):
Zjn_sc00009.1.g06490.1.sm.mk

6-deoxocastasterone 6-oxidase (2):
Zjn_sc00019.1.g01440.1.sm.mkhc, Zjn_sc00046.1.g00470.1.am.mkhc

MapMan bin: Phytohormone action > brassinosteroid > biosynthesis
Identifier: 11.3.1
Parent bin: Phytohormone action > brassinosteroid
Child terms with annotated genes: Phytohormone action > brassinosteroid > biosynthesis > steroid 3-dehydrogenase (CPD) (1); Phytohormone action > brassinosteroid > biosynthesis > steroid 5-alpha-reductase (DET2) (1); Phytohormone action > brassinosteroid > biosynthesis > 6-deoxocastasterone 6-oxidase (BR6OX) (2)
